Receptor: TIE1
Organism: Pan troglodytes

Ligands in cell-cell communication lists:
- ANGPT1: listed by ConnectomeDB2025; inferred from the human pair; PMID 11172728, 15851516
- ANGPT4: listed by ConnectomeDB2025; inferred from the human pair; PMID 10051567, 15851516
- LECT2: listed by ConnectomeDB2025; inferred from the human pair; PMID 31474362
- SVEP1: listed by ConnectomeDB2025; inferred from the human pair; PMID 37097004, 37338522